Gluconeogenesis in Hyaloperonospora arabidopsidis Emoy2

Class: Carbohydrate biosynthesis. Proteins placed by automatic annotation (unreviewed entries).

Member: triose-phosphate isomerase (EC 5.3.1.1). Genes: HpaG803904 (M4BC88)
  D-glyceraldehyde 3-phosphate = dihydroxyacetone phosphate [RHEA:18585]
Member: phosphoenolpyruvate carboxykinase (ATP) (EC 4.1.1.49). Genes: HpaG804327 (M4BDG0), HpaG806595 (M4BJL6)
  oxaloacetate + ATP = phosphoenolpyruvate + ADP + CO2 [RHEA:18617]
Member: pyruvate carboxylase (EC 6.4.1.1). Genes: HpaG805935 (M4BHQ9)
  hydrogencarbonate + pyruvate + ATP = oxaloacetate + ADP + phosphate + H(+) [RHEA:20844]
